One subsystem of Gut microbiome atlas model msp_1296c, a genome-scale metabolic model of unclassified Ruminococcaceae (metagenomic species pangenome msp_1296c): 11 reactions.
The model file names no subsystems; reactions are grouped by the subsystem or pathway that their identifiers have in BiGG, VMH, KEGG or MetaCyc, so a group may be only a fragment of its pathway.

1. 4-Hydroxy-2-oxoglutarate glyoxylate-lyase, EC 4.1.3.16, 4.1.1.3, 4.1.2.14
   4-Hydroxy-2-oxoglutarate -> Pyruvate + Glyoxalate  (cytosol)

2. Glycolate:NAD+ oxidoreductase, EC 1.1.1.26, 1.1.1.29
   NADH + Glyoxalate + H+ -> NAD + Glycolate  (cytosol)

3. (S)-2-Hydroxy-acid:oxygen 2-oxidoreductase, EC 1.1.3.15
   O2 + Glycolate -> H2O2 + Glyoxalate  (cytosol)

4. Formate:NAD+ oxidoreductase, EC 1.2.1.2
   NAD + Formate -> NADH + CO2  (cytosol)

5. glycine synthase, EC 2.1.2.10
   NAD + Glycine + Tetrahydrofolate <-> NADH + CO2 + NH3 + 5-10-Methylenetetrahydrofolate  (cytosol)

6. glycolaldehyde:NAD+ oxidoreductase, EC 1.2.1.21
   H2O + NAD + Glycolaldehyde -> NADH + 2 H+ + Glycolate  (cytosol)

7. 2-Phosphoglycolate phosphohydrolase, EC 3.1.3.18
   H2O + 2-Phosphoglycolate -> Phosphate + H+ + Glycolate  (cytosol)

8. Hydroxypyruvate ketol-isomerase, EC 5.3.1.22
   Hydroxypyruvate <-> Tartronate semialdehyde  (cytosol)

9. meso-Tartaric acid:NAD+ oxidoreductase, EC 1.1.1.93
   NADH + H+ + Oxaloglycolate -> NAD + meso-Tartrate  (cytosol)

10. tartrate dehydrogenase, EC 1.1.1.93
   NADH + H+ + Oxaloglycolate -> NAD + Tartrate  (cytosol)

11. L-Glutamate:ferredoxin oxidoreductase (transaminating), EC 1.4.7.1
   2-Oxoglutarate + L-Glutamine + 2 H+ + 2 Reducedferredoxin -> 2 L-Glutamate + 2 Oxidizedferredoxin  (cytosol)

Subsystem: Glyoxylate and dicarboxylate metabolism